2662455.3 (emmamglass/ProbioticsAndWomensHealth): genome-scale metabolic model of Paraclostridium dentum
File 2662455.3.sbml in the GitHub repository emmamglass/ProbioticsAndWomensHealth.

The model has 1059 reactions, 1161 metabolites and 1099 genes. Metabolites by compartment: cytosol 1109, extracellular 52.
The model file names no subsystems; reactions are grouped by the subsystem or pathway that their identifiers have in BiGG, VMH, KEGG or MetaCyc, so a group may be only a fragment of its pathway.

Subsystems (reactions, genes):
- Reactions with no subsystem: 82, 168
- Purine metabolism: 79, 122
- Pyrimidine metabolism: 67, 67
- Exchange and demand reactions: 53, 0
- Transport: 46, 0
- Porphyrin and chlorophyll metabolism: 44, 56
- Fatty acid biosynthesis: 36, 17
- Glycolysis / Gluconeogenesis: 28, 46
- Amino sugar and nucleotide sugar metabolism: 25, 33
- Arginine and proline metabolism: 24, 52
- Cysteine and methionine metabolism: 24, 41
- Glycine, serine and threonine metabolism: 23, 28
- Glycerophospholipid metabolism: 22, 26
- Metabolism of xenobiotics by cytochrome P450: 19, 2
- Pentose phosphate pathway: 18, 24
- One carbon pool by folate: 17, 20
- Alanine, aspartate and glutamate metabolism: 15, 32
- Ubiquinone and other terpenoid-quinone biosynthesis: 15, 27
- Methane metabolism: 14, 26
- Phenylalanine, tyrosine and tryptophan biosynthesis: 14, 19
- Folate biosynthesis: 13, 18
- Galactose metabolism: 13, 21
- Nicotinate and nicotinamide metabolism: 13, 17
- Lysine biosynthesis: 12, 25
- Starch and sucrose metabolism: 12, 16
- Terpenoid backbone biosynthesis: 12, 14
- Phenylalanine metabolism: 11, 24
- Glycerolipid metabolism: 11, 22
- Pyruvate metabolism: 11, 24
- Propanoate metabolism: 10, 19
- Drug metabolism - other enzymes: 10, 20
- Riboflavin metabolism: 10, 14
- Pantothenate and CoA biosynthesis: 10, 7
- Valine, leucine and isoleucine degradation: 10, 8
- Thiamine metabolism: 9, 11
- Butanoate metabolism: 9, 13
- Tryptophan metabolism: 9, 15
- Fructose and mannose metabolism: 9, 17
- Histidine metabolism: 8, 13
- Biotin metabolism: 8, 9
- Chloroalkane and chloroalkene degradation: 7, 11
- Fatty Acid Degradation: 7, 9
- Selenocompound metabolism: 7, 27
- Glyoxylate and dicarboxylate metabolism: 7, 17
- Lysine degradation: 6, 8
- Nitrogen metabolism: 6, 28
- Peptidoglycan biosynthesis: 6, 10
- Vitamin B6 metabolism: 6, 4
- Streptomycin biosynthesis: 5, 12
- Ether lipid metabolism: 4, 6
- Aminobenzoate degradation: 4, 10
- Phenylpropanoid biosynthesis: 4, 5
- Sulfur metabolism: 4, 11
- Taurine and hypotaurine metabolism: 4, 6
- beta-Alanine metabolism: 4, 5
- D-Glutamine and D-glutamate metabolism: 4, 6
- Glutathione metabolism: 4, 7
- Pentose and glucuronate interconversions: 4, 6
- Primary bile acid biosynthesis: 4, 1
- D-Alanine metabolism: 3, 10
- Ascorbate and aldarate metabolism: 3, 7
- Carbon fixation in photosynthetic organisms: 3, 7
- Lipopolysaccharide biosynthesis: 3, 3
- fatty acid beta-oxidation II (peroxisome): 3, 4
- Nitrotoluene degradation: 3, 1
- Sphingolipid metabolism: 3, 3
- Limonene and pinene degradation: 3, 5
- Inositol phosphate metabolism: 3, 2
- Monoterpenoid biosynthesis: 3, 1
- Naphthalene degradation: 2, 3
- molybdenum cofactor biosynthesis: 2, 7
- Benzoate degradation: 2, 4
- Sesquiterpenoid and triterpenoid biosynthesis: 2, 1
- Citrate cycle (TCA cycle): 2, 3
- Lipoic acid metabolism: 2, 1
- Caprolactam degradation: 2, 4
- Arachidonic acid metabolism: 2, 3
- Cyanoamino acid metabolism: 2, 2
- Biosynthesis of type II polyketide products: 2, 1
- Aminoacyl-tRNA biosynthesis: 2, 1
- Valine, leucine and isoleucine biosynthesis: 2, 0
- pyruvate fermentation to acetate and lactate I: 1, 2
- Styrene degradation: 1, 4
- Tyrosine metabolism: 1, 3
- Biosynthesis of ansamycins: 1, 3
- cyanate degradation: 1, 4
- Carbon fixation pathways in prokaryotes: 1, 1
- citrate lyase activation: 1, 2
- superpathway of (Kdo)2-lipid A biosynthesis: 1, 2
- Steroid degradation: 1, 1
- Butirosin and neomycin biosynthesis: 1, 2
- ribose phosphorylation: 1, 1
- superpathway of cytosolic glycolysis (plants), pyruvate dehydrogenase and TCA cycle: 1, 1
- enterobacterial common antigen biosynthesis: 1, 1
- Biosynthesis of unsaturated fatty acids: 1, 4
- S-methyl-5'-thioadenosine degradation III: 1, 1
- Biosynthesis of 12-, 14- and 16-membered macrolides: 1, 1
- superpathway of seleno-compound metabolism: 1, 3
- lactose degradation II: 1, 1
- Biosynthesis of vancomycin group antibiotics: 1, 1
- N-Glycan biosynthesis: 1, 2
- Drug metabolism - cytochrome P450: 1, 2
- base-degraded thiamine salvage: 1, 1
- Steroid hormone biosynthesis: 1, 1
- Chlorocyclohexane and chlorobenzene degradation: 1, 1
- Tropane, piperidine and pyridine alkaloid biosynthesis: 1, 1
- benzoyl-CoA degradation I (aerobic): 1, 1
- Fatty acid elongation: 1, 1
- glycerol degradation V: 1, 1
- Glycosphingolipid biosynthesis - ganglio series: 1, 1
- nitrogen fixation II (flavodoxin): 1, 0
- nitrate reduction I (denitrification): 1, 0
- L-lysine biosynthesis I: 1, 0
- iron reduction and absorption: 1, 0

Biomass reaction Biomass Reaction: 0.4 Protein biosynthesis + 0.15 RNA transcription + 0.05 DNA replication + 0.05 Lipid + 0.2 Cofactor Pool + 20 H2O + 20 ATP => Biomass + 20 ADP + 20 Phosphate